# Aminoacyl-tRNA biosynthesis - Xylella fastidiosa M12
KEGG pathway xfm00970
Organism: Xylella fastidiosa M12 (Prokaryotes > Bacteria > other Gammaproteobacteria > Xylella)
Projected from a reference pathway through KEGG orthologs, so not all of it need apply to this organism.
Class: Genetic Information Processing > Translation

## Reactions
  L-Tyrosine => L-Tyrosyl-tRNA(Tyr). ATP + L-Tyrosine + tRNA(Tyr) <=> AMP + Diphosphate + L-Tyrosyl-tRNA(Tyr) (R02918, EC 6.1.1.1). Catalysed by tyrosyl-tRNA synthetase: Xfasm12_0142.
  L-Alanine => L-Alanyl-tRNA. ATP + L-Alanine + tRNA(Ala) <=> AMP + Diphosphate + L-Alanyl-tRNA (R03038, EC 6.1.1.7). Catalysed by alanyl-tRNA synthetase: Xfasm12_0101.
  L-Arginine => L-Arginyl-tRNA(Arg). ATP + L-Arginine + tRNA(Arg) <=> AMP + Diphosphate + L-Arginyl-tRNA(Arg) (R03646, EC 6.1.1.19). Catalysed by arginyl-tRNA synthetase: Xfasm12_0124.
  L-Asparagine => L-Asparaginyl-tRNA(Asn). ATP + L-Asparagine + tRNA(Asn) <=> AMP + Diphosphate + L-Asparaginyl-tRNA(Asn) (R03648, EC 6.1.1.22). Catalysed by asparaginyl-tRNA synthetase: Xfasm12_2135.
  L-Cysteine => L-Cysteinyl-tRNA(Cys). ATP + L-Cysteine + tRNA(Cys) <=> AMP + Diphosphate + L-Cysteinyl-tRNA(Cys) (R03650, EC 6.1.1.16). Catalysed by cysteinyl-tRNA synthetase: Xfasm12_0311.
  L-Glutamine => Glutaminyl-tRNA. ATP + L-Glutamine + tRNA(Gln) <=> AMP + Diphosphate + Glutaminyl-tRNA (R03652, EC 6.1.1.18). Catalysed by glutaminyl-tRNA synthetase: Xfasm12_0694.
  Glycine => Glycyl-tRNA(Gly). ATP + Glycine + tRNA(Gly) <=> AMP + Diphosphate + Glycyl-tRNA(Gly) (R03654, EC 6.1.1.14). Catalysed by glycyl-tRNA synthetase alpha chain: Xfasm12_1012; glycyl-tRNA synthetase beta chain: Xfasm12_1013.
  L-Histidine => L-Histidyl-tRNA(His). ATP + L-Histidine + tRNA(His) <=> AMP + Diphosphate + L-Histidyl-tRNA(His) (R03655, EC 6.1.1.21). Catalysed by histidyl-tRNA synthetase: Xfasm12_1422.
  L-Isoleucine => L-Isoleucyl-tRNA(Ile). ATP + L-Isoleucine + tRNA(Ile) <=> AMP + Diphosphate + L-Isoleucyl-tRNA(Ile) (R03656, EC 6.1.1.5). Catalysed by isoleucyl-tRNA synthetase: Xfasm12_1578.
  L-Leucine => L-Leucyl-tRNA. ATP + L-Leucine + tRNA(Leu) <=> AMP + Diphosphate + L-Leucyl-tRNA (R03657, EC 6.1.1.4). Catalysed by leucyl-tRNA synthetase: Xfasm12_1376.
  L-Lysine => L-Lysyl-tRNA. ATP + L-Lysine + tRNA(Lys) <=> AMP + Diphosphate + L-Lysyl-tRNA (R03658, EC 6.1.1.6). Catalysed by lysyl-tRNA synthetase, class II: Xfasm12_0457.
  L-Methionine => L-Methionyl-tRNA. ATP + L-Methionine + tRNA(Met) <=> AMP + Diphosphate + L-Methionyl-tRNA (R03659, EC 6.1.1.10). Catalysed by methionyl-tRNA synthetase: Xfasm12_1753.
  L-Methionyl-tRNA + 10-Formyltetrahydrofolate <=> Tetrahydrofolate + N-Formylmethionyl-tRNA (R03940, EC 2.1.2.9). Catalysed by methionyl-tRNA formyltransferase: Xfasm12_1928.
  L-Phenylalanine => L-Phenylalanyl-tRNA(Phe). ATP + L-Phenylalanine + tRNA(Phe) <=> AMP + Diphosphate + L-Phenylalanyl-tRNA(Phe) (R03660, EC 6.1.1.20). Catalysed by phenylalanyl-tRNA synthetase alpha chain: Xfasm12_2095; phenylalanyl-tRNA synthetase beta chain: Xfasm12_2094.
  L-Proline => L-Prolyl-tRNA(Pro). ATP + L-Proline + tRNA(Pro) <=> AMP + Diphosphate + L-Prolyl-tRNA(Pro) (R03661, EC 6.1.1.15). Catalysed by prolyl-tRNA synthetase: Xfasm12_1794.
  L-Serine => L-Seryl-tRNA(Ser). ATP + L-Serine + tRNA(Ser) <=> AMP + Diphosphate + L-Seryl-tRNA(Ser) (R03662, EC 6.1.1.11). Catalysed by seryl-tRNA synthetase: Xfasm12_1477.
  L-Threonine => L-Threonyl-tRNA(Thr). ATP + L-Threonine + tRNA(Thr) <=> AMP + Diphosphate + L-Threonyl-tRNA(Thr) (R03663, EC 6.1.1.3). Catalysed by threonyl-tRNA synthetase: Xfasm12_2099.
  L-Tryptophan => L-Tryptophanyl-tRNA(Trp). ATP + L-Tryptophan + tRNA(Trp) <=> AMP + Diphosphate + L-Tryptophanyl-tRNA(Trp) (R03664, EC 6.1.1.2). Catalysed by tryptophanyl-tRNA synthetase: Xfasm12_1811.
  L-Valine => L-Valyl-tRNA(Val). ATP + L-Valine + tRNA(Val) <=> AMP + Diphosphate + L-Valyl-tRNA(Val) (R03665, EC 6.1.1.9). Catalysed by valyl-tRNA synthetase: Xfasm12_0110.
  L-Aspartate => L-Aspartyl-tRNA(Asp). tRNA(Asp) + L-Aspartate + ATP <=> L-Aspartyl-tRNA(Asp) + Diphosphate + AMP (R05577, EC 6.1.1.12). Catalysed by aspartyl-tRNA synthetase: Xfasm12_1108.
  L-Glutamate => L-Glutamyl-tRNA(Glu). tRNA(Glu) + L-Glutamate + ATP <=> L-Glutamyl-tRNA(Glu) + Diphosphate + AMP (R05578, EC 6.1.1.17). Catalysed by glutamyl-tRNA synthetase: Xfasm12_2028.
  L-Serine => L-Seryl-tRNA(Sec). ATP + L-Serine + tRNA(Sec) <=> AMP + Diphosphate + L-Seryl-tRNA(Sec) (R08218, EC 6.1.1.11). Catalysed by seryl-tRNA synthetase: Xfasm12_1477.

## Other genes on the map
  Xfasm12_R0004: tRNA-Ala [K14218]
  Xfasm12_R0010: tRNA-Ala [K14218]
  Xfasm12_R0014: tRNA-Ala [K14218]
  Xfasm12_R0023: tRNA-Ala [K14218]
  Xfasm12_R0002: tRNA-Arg [K14219]
  Xfasm12_R0036: tRNA-Arg [K14219]
  Xfasm12_R0050: tRNA-Arg [K14219]
  Xfasm12_R0058: tRNA-Arg [K14219]
  Xfasm12_R0043: tRNA-Asn [K14220]
  Xfasm12_R0028: tRNA-Asp [K14221]
  Xfasm12_R0030: tRNA-Cys [K14222]
  Xfasm12_R0045: tRNA-Gln [K14223]
  Xfasm12_R0055: tRNA-Gln [K14223]
  Xfasm12_R0015: tRNA-Glu [K14224]
  Xfasm12_R0022: tRNA-Glu [K14224]
  Xfasm12_R0035: tRNA-Gly [K14225]
  Xfasm12_R0037: tRNA-Gly [K14225]
  Xfasm12_R0048: tRNA-Gly [K14225]
  Xfasm12_R0053: tRNA-Gly [K14225]
  Xfasm12_R0059: tRNA-His [K14226]
  Xfasm12_R0005: tRNA-Ile [K14227]
  Xfasm12_R0011: tRNA-Ile [K14227]
  Xfasm12_R0018: tRNA-Leu [K14228]
  Xfasm12_R0021: tRNA-Leu [K14228]
  Xfasm12_R0024: tRNA-Leu [K14228]
  Xfasm12_R0025: tRNA-Leu [K14228]
  Xfasm12_R0026: tRNA-Leu [K14228]
  Xfasm12_R0029: tRNA-Lys [K14229]
  Xfasm12_R0032: tRNA-Lys [K14229]
  Xfasm12_R0060: tRNA-Lys [K14229]
  Xfasm12_R0001: tRNA-Met [K14230]
  Xfasm12_R0016: tRNA-Met [K14230]
  Xfasm12_R0044: tRNA-Met [K14230]
  Xfasm12_R0017: tRNA-Phe [K14231]
  Xfasm12_R0047: tRNA-Pro [K14232]
  Xfasm12_R0049: tRNA-Pro [K14232]
  Xfasm12_R0057: tRNA-Pro [K14232]
  Xfasm12_R0008: tRNA-Ser [K14233]
  Xfasm12_R0033: tRNA-Ser [K14233]
  Xfasm12_R0038: tRNA-Ser [K14233]
  Xfasm12_R0042: tRNA-Ser [K14233]
  Xfasm12_R0034: tRNA-Thr [K14234]
  Xfasm12_R0040: tRNA-Thr [K14234]
  Xfasm12_R0052: tRNA-Thr [K14234]
  Xfasm12_R0051: tRNA-Trp [K14235]
  Xfasm12_R0054: tRNA-Tyr [K14236]
  Xfasm12_R0027: tRNA-Val [K14237]
  Xfasm12_R0041: tRNA-Val [K14237]
  Xfasm12_R0046: tRNA-Val [K14237]
